A KEGG organism pathway
Organism: Cercocebus atys (sooty mangabey) (Eukaryotes > Animals > Mammals > Primates)
Projected from a reference pathway through KEGG orthologs, so not all of it need apply to this organism.

Interactions and regulation (reference wiring, genes placed by orthology)
* Key: -> activation, -| inhibition, => induced expression, =| repressed expression, --- binding, -+- dissociation, ..> indirect effect, -/- lost interaction, ... state change.
* Acetylcholine -> CHRNA6
* Nicotine --- CHRNA6
* 4-Aminobutanoate -> GABRA6 group (GABRA6, GABRA1, GABRA5, GABRA3, GABRA4, GABRA2, GABRB2, GABRB3, GABRB1, GABRG1, GABRG2, GABRG3, GABRD, GABRE, GABRQ, GABRP, GABRR3, GABRR2, GABRR1)
* Acetylcholine -> CHRNA4/CHRNB2
* Nicotine --- CHRNA4/CHRNB2
* Acetylcholine -> CHRNA7
* Nicotine -> CHRNA7
* L-Glutamate -> GRIN1 group (GRIN1, GRIN2A, GRIN2B, GRIN2C, GRIN2D, GRIN3A, GRIN3B); GRIA1 group (GRIA1, GRIA2, GRIA3, GRIA4)

Genes
* CACNA1A (105601562): voltage-dependent P/Q-type calcium channel subunit alpha-1A isoform X1 [K04344]
* CHRNA4 (105592325): neuronal acetylcholine receptor subunit alpha-4 isoform X1 [K04806]
* CHRNA6 (105595750): neuronal acetylcholine receptor subunit alpha-6 isoform X1 [K04808]
* CHRNA7 (105600294): neuronal acetylcholine receptor subunit alpha-7 isoform X1 [K04809]
* CHRNB2 (105593500): neuronal acetylcholine receptor subunit beta-2 isoform X1 [K04813]
* CACNA1B (105580650): voltage-dependent N-type calcium channel subunit alpha-1B isoform X1 [K04849]
* GABRA6 (105581597): gamma-aminobutyric acid receptor subunit alpha-6 isoform X1 [K05175]
* GABRA1 (105581598): gamma-aminobutyric acid receptor subunit alpha-1 [K05175]
* GABRA5 (105592989): gamma-aminobutyric acid receptor subunit alpha-5 isoform X1 [K05175]
* GABRA3 (105595472): gamma-aminobutyric acid receptor subunit alpha-3 [K05175]
* GABRA4 (105596114): gamma-aminobutyric acid receptor subunit alpha-4 isoform X1 [K05175]
* GABRA2 (105596139): LOW QUALITY PROTEIN: gamma-aminobutyric acid receptor subunit alpha-2 [K05175]
* GABRB2 (105581596): gamma-aminobutyric acid receptor subunit beta-2 isoform X1 [K05181]
* GABRB3 (105592990): gamma-aminobutyric acid receptor subunit beta-3 isoform X1 [K05181]
* GABRB1 (105596113): gamma-aminobutyric acid receptor subunit beta-1 isoform X1 [K05181]
* GABRD (105594438): gamma-aminobutyric acid receptor subunit delta [K05184]
* GABRE (105595475): gamma-aminobutyric acid receptor subunit epsilon [K05185]
* GABRG1 (105571335): gamma-aminobutyric acid receptor subunit gamma-1 isoform X1 [K05186]
* GABRG2 (105581602): gamma-aminobutyric acid receptor subunit gamma-2 isoform X1 [K05186]
* GABRG3 (105592987): gamma-aminobutyric acid receptor subunit gamma-3 [K05186]
* GABRP (105581642): gamma-aminobutyric acid receptor subunit pi isoform X1 [K05189]
* GABRR3 (105583560): gamma-aminobutyric acid receptor subunit rho-3 [K05190]
* GABRR2 (105588984): gamma-aminobutyric acid receptor subunit rho-2 isoform X1 [K05190]
* GABRR1 (105588986): gamma-aminobutyric acid receptor subunit rho-1 isoform X1 [K05190]
* GABRQ (105595471): gamma-aminobutyric acid receptor subunit theta [K05192]
* GRIA1 (105589917): glutamate receptor 1 isoform X1 [K05197]
* GRIA2 (105597886): glutamate receptor 2 isoform X1 [K05198]
* GRIA3 (105586308): glutamate receptor 3 isoform X1 [K05199]
* GRIA4 (105588750): glutamate receptor 4 isoform X1 [K05200]
* GRIN1 (105580611): glutamate receptor ionotropic, NMDA 1 isoform X1 [K05208]
* GRIN2A (105572154): glutamate receptor ionotropic, NMDA 2A [K05209]
* GRIN2B (105585127): glutamate receptor ionotropic, NMDA 2B isoform X1 [K05210]
* GRIN2C (105577760): glutamate receptor ionotropic, NMDA 2C isoform X1 [K05211]
* GRIN2D (105595236): LOW QUALITY PROTEIN: glutamate receptor ionotropic, NMDA 2D [K05212]
* GRIN3A (105593015): glutamate receptor ionotropic, NMDA 3A isoform X1 [K05213]
* GRIN3B (105591697): glutamate receptor ionotropic, NMDA 3B [K05214]
* SLC17A8 (105573331): vesicular glutamate transporter 3 [K12302]
* SLC17A6 (105593112): vesicular glutamate transporter 2 isoform X1 [K12302]
* SLC17A7 (105595287): vesicular glutamate transporter 1 [K12302]
* SLC32A1 (105582381): vesicular inhibitory amino acid transporter [K15015]

The pathway described above: Nicotine addiction - Cercocebus atys (sooty mangabey)
KEGG pathway caty05033
Class: Human Diseases > Substance dependence

Nicotine is one of the main psychoactive ingredients in tobacco that contributes to the harmful tobacco smoking habit. A common feature of addictive drugs, including nicotine, is that they increase dopamine (DA) release in the nucleus accumbens (NAc). The principal dopaminergic projections to NAc arise from neurons in the ventral tegmental area (VTA). In the VTA, alpha6- and alpha4beta2-containing nAChRs (alpha6*-AChRs and alpha4beta2*-AChRs, respectively) are located on GABAergic terminals and provide inhibitory inputs onto DAergic neuons, while alpha7*-nAChRs are located on glutamatergic terminals and activation of these receptors enhances glutamate release and increases excitability of DAergic neurons. Nicotine acts as an agonist to activate and desensitize these nicotinic acetylcholine receptors (nAChRs). After a short exposure to nicotine, alpha6*- and alpha4beta2*- nAChRs on GABAergic afferents are desensitized, decreasing GABA release and decreasing local inhibition of DA neurons. But the alpha7*-nAChRs on glutamatergic afferents remain active and enhance glutamate excitation of the DA neurons, leading to increased DA release in the NAc -and so facilitate the reinforcing effects of nicotine.
